Organism: Gomphillus americanus. Proteins placed by automatic annotation (unreviewed entries).

Sub-pathway: nicotinate D-ribonucleotide from nicotinate
Step 1 of 1: nicotinate phosphoribosyltransferase (EC 6.3.4.21). Genes: GOMPHAMPRED_001024 (A0A8H3I6A7)
  5-phospho-alpha-D-ribose 1-diphosphate + nicotinate + ATP + H2O = nicotinate beta-D-ribonucleotide + ADP + phosphate + diphosphate [RHEA:36163]

Sub-pathway: quinolinate from L-kynurenine
Step 1 of 3: kynurenine 3-monooxygenase (EC 1.14.13.9). Genes: BNA4 (GOMPHAMPRED_001010, A0A8H3IK04)
  L-kynurenine + NADPH + O2 + H(+) = 3-hydroxy-L-kynurenine + NADP(+) + H2O [RHEA:20545]
Step 2 of 3: kynureninase (EC 3.7.1.3). Genes: BNA51 (GOMPHAMPRED_002163, A0A8H3FC57)
  L-kynurenine + H2O = anthranilate + L-alanine + H(+) [RHEA:16813]
  3-hydroxy-L-kynurenine + H2O = 3-hydroxyanthranilate + L-alanine + H(+) [RHEA:25143]

Sub-pathway: nicotinate D-ribonucleotide from quinolinate
Step 1 of 1: nicotinate-nucleotide diphosphorylase (carboxylating) (EC 2.4.2.19). Genes: GOMPHAMPRED_008015 (A0A8H3I3L6)
  nicotinate beta-D-ribonucleotide + CO2 + diphosphate = quinolinate + 5-phospho-alpha-D-ribose 1-diphosphate + 2 H(+) [RHEA:12733]

Sub-pathway: deamido-NAD(+) from nicotinate D-ribonucleotide
Step 1 of 1: nicotinate-nucleotide adenylyltransferase (EC 2.7.7.18); nicotinamide-nucleotide adenylyltransferase (EC 2.7.7.1). Genes: GOMPHAMPRED_005592 (A0A8H3FS77)
  nicotinate beta-D-ribonucleotide + ATP + H(+) = deamido-NAD(+) + diphosphate [RHEA:22860]
  beta-nicotinamide D-ribonucleotide + ATP + H(+) = diphosphate + NAD(+) [RHEA:21360]

Sub-pathway: NAD(+) from deamido-NAD(+) (L-Gln route)
Step 1 of 1: NAD(+) synthase (glutamine-hydrolyzing) (EC 6.3.5.1). Genes: GOMPHAMPRED_002211 (A0A8H3F999)
  deamido-NAD(+) + L-glutamine + ATP + H2O = L-glutamate + AMP + diphosphate + NAD(+) + H(+) [RHEA:24384]

Pathway: NAD(+) biosynthesis (cofactor biosynthesis) in Gomphillus americanus.
